# Cellular respiration > oxidative phosphorylation > NADH dehydrogenase complex > non-core modules > alpha subcomplex

Organism: Eucalyptus grandis
Source: MapMan bin assignment (PLAZA 5.0)

Cellular respiration > oxidative phosphorylation > NADH dehydrogenase complex > non-core modules > alpha subcomplex > component NDUFA1 (1):
- LOC120290058 (NADH dehydrogenase [ubiquinone] 1 alpha subcomplex subunit 1)

Cellular respiration > oxidative phosphorylation > NADH dehydrogenase complex > non-core modules > alpha subcomplex > component NDUFA13 (1):
- LOC104414387 (NADH dehydrogenase [ubiquinone] 1 alpha subcomplex subunit 13-B)

Cellular respiration > oxidative phosphorylation > NADH dehydrogenase complex > non-core modules > alpha subcomplex > component NDUFA2 (1):
LOC104433603

Cellular respiration > oxidative phosphorylation > NADH dehydrogenase complex > non-core modules > alpha subcomplex > component NDUFA5 (1):
LOC104448157

Cellular respiration > oxidative phosphorylation > NADH dehydrogenase complex > non-core modules > alpha subcomplex > component NDUFA6 (1):
- LOC104454528 (NADH dehydrogenase [ubiquinone] 1 alpha subcomplex subunit 6)

Cellular respiration > oxidative phosphorylation > NADH dehydrogenase complex > non-core modules > alpha subcomplex > component NDUFA7 (1):
Eucgr.K02534

Cellular respiration > oxidative phosphorylation > NADH dehydrogenase complex > non-core modules > alpha subcomplex > component NDUFA8 (3):
Eucgr.B01248, LOC104414954, LOC104425507

Cellular respiration > oxidative phosphorylation > NADH dehydrogenase complex > non-core modules > alpha subcomplex > component NDUFA9 (1):
LOC104425222

Cellular respiration > oxidative phosphorylation > NADH dehydrogenase complex > non-core modules > alpha subcomplex > component NDUFA12 (1):
LOC104424281

Identifier: 2.4.1.4.1
Parent bin: Cellular respiration > oxidative phosphorylation > NADH dehydrogenase complex > non-core modules
Child terms with annotated genes: Cellular respiration > oxidative phosphorylation > NADH dehydrogenase complex > non-core modules > alpha subcomplex > component NDUFA1 (1); Cellular respiration > oxidative phosphorylation > NADH dehydrogenase complex > non-core modules > alpha subcomplex > component NDUFA13 (1); Cellular respiration > oxidative phosphorylation > NADH dehydrogenase complex > non-core modules > alpha subcomplex > component NDUFA2 (1); Cellular respiration > oxidative phosphorylation > NADH dehydrogenase complex > non-core modules > alpha subcomplex > component NDUFA5 (1); Cellular respiration > oxidative phosphorylation > NADH dehydrogenase complex > non-core modules > alpha subcomplex > component NDUFA6 (1); Cellular respiration > oxidative phosphorylation > NADH dehydrogenase complex > non-core modules > alpha subcomplex > component NDUFA7 (1); Cellular respiration > oxidative phosphorylation > NADH dehydrogenase complex > non-core modules > alpha subcomplex > component NDUFA8 (3); Cellular respiration > oxidative phosphorylation > NADH dehydrogenase complex > non-core modules > alpha subcomplex > component NDUFA9 (1); Cellular respiration > oxidative phosphorylation > NADH dehydrogenase complex > non-core modules > alpha subcomplex > component NDUFA12 (1)
